Organism: Gallus gallus

Inferred computationally, by protein orthology, from the curated human pathway; names of forms and residue numbers follow that pathway's proteins.

Steps, following the curated links (steps without a link are placed after those that make their inputs):

Reaction 1: Removal of CDH1 signal peptide
Equation: CDH1(1-882) [endoplasmic reticulum membrane] -> CDH1(23-882) [endoplasmic reticulum membrane] + CDH1(1-22) [endoplasmic reticulum lumen]
Enzyme or catalyst: (SPC-A,SPC-C) [endoplasmic reticulum membrane], serine-type endopeptidase activity (active unit: SEC11A, SEC11C) (EC 3.4.21.-)
Where:
  (SPC-A,SPC-C) = any of SPC-A, SPC-C
  SPC-A = complex of SPCS3, SPCS1, SEC11A, Ghost homologue of SPCS2
  SPC-C = complex of SPCS3, SPCS1, SEC11C, Ghost homologue of SPCS2
PMID: 34388369, 8144691, 30068367
Next: step 2

Reaction 2: CDH1 is N-glycosylated on asparagine residues in endoplasmic reticulum
Equation: CDH1(23-882) [endoplasmic reticulum membrane] + 4 glycan G00008 [lumenal side of endoplasmic reticulum membrane] -> 4 DOLP [lumenal side of endoplasmic reticulum membrane] + Glu3Man9GlcNAc2-CDH1(23-882) [endoplasmic reticulum membrane]
Enzyme or catalyst: OST-A [endoplasmic reticulum membrane], dolichyl-diphosphooligosaccharide-protein glycotransferase activity (active unit: STT3A (RCJMB04_6o16)) (EC 2.4.99.18)
Where:
  DOLP = dolichyl phosphate(2-)
  Glu3Man9GlcNAc2-CDH1(23-882): with N4-(N-acetylamino)glucosyl-L-asparagine at 558, N4-(N-acetylamino)glucosyl-L-asparagine at 570, N4-(N-acetylamino)glucosyl-L-asparagine at 622, N4-(N-acetylamino)glucosyl-L-asparagine at 637
  OST-A = complex of OST-A Subcomplex II, OST Subcomplex I, OST Subcomplex III
  OST-A Subcomplex II = complex of Ghost homologue of OSTC, STT3A (RCJMB04_6o16), Ghost homologue of OST4
  OST Subcomplex I = complex of RPN1, TMEM258
  OST Subcomplex III = complex of DDOST, RPN2, DAD1
PMID: 18491227, 16682414, 17979184, 24681004, 39552041, 31831667
Next: step 3, step 6

Reaction 3: MOGS removes terminal glucose from Glu3Man9GlcNAc2-CDH1
Equation: Glu3Man9GlcNAc2-CDH1(23-882) [endoplasmic reticulum membrane] + 4 H2O [endoplasmic reticulum lumen] -> Glu2Man9GlcNAc2-CDH1(23-882) [endoplasmic reticulum membrane] + 4 beta-D-glucose [endoplasmic reticulum lumen]
Enzyme or catalyst: MOGS [endoplasmic reticulum membrane], Glc3Man9GlcNAc2 oligosaccharide glucosidase activity (EC 3.2.1.106)
Where:
  Glu2Man9GlcNAc2-CDH1(23-882): with N4-(N-acetylamino)glucosyl-L-asparagine at 558, N4-(N-acetylamino)glucosyl-L-asparagine at 570, N4-(N-acetylamino)glucosyl-L-asparagine at 622, N4-(N-acetylamino)glucosyl-L-asparagine at 637
PMID: 15189166, 28763000

Reaction 4: CDH1 is O-manosylated
Equation: Man9GlcNAc2-CDH1(23-882) [endoplasmic reticulum membrane] + 9 DOLP-Man [lumenal side of endoplasmic reticulum membrane] -> Man,Man9GlucNAc2-CDH1(23-882) [endoplasmic reticulum membrane] + 9 DOLP [lumenal side of endoplasmic reticulum membrane] + 9 H+ [endoplasmic reticulum lumen]
Enzyme or catalyst: (POMT1:POMT2, TMTC3) [endoplasmic reticulum membrane], dolichyl-phosphate-mannose-protein mannosyltransferase activity (active unit: POMT1, POMT2, TMTC3) (EC 2.4.1.109)
Where:
  Man9GlcNAc2-CDH1(23-882): with N4-(N-acetylamino)glucosyl-L-asparagine at 558, N4-(N-acetylamino)glucosyl-L-asparagine at 570, N4-(N-acetylamino)glucosyl-L-asparagine at 622, N4-(N-acetylamino)glucosyl-L-asparagine at 637
  DOLP-Man = dolichyl beta-D-mannosyl phosphate(1-)
  Man,Man9GlucNAc2-CDH1(23-882): with N4-(N-acetylamino)glucosyl-L-asparagine at 558, N4-(N-acetylamino)glucosyl-L-asparagine at 570, N4-(N-acetylamino)glucosyl-L-asparagine at 622, N4-(N-acetylamino)glucosyl-L-asparagine at 637, O-mannosyl-L-serine at 280, O-mannosyl-L-threonine at 285, O-mannosyl-L-threonine at 358, O-mannosyl-L-threonine at 470, O-mannosyl-L-threonine at 472, O-mannosyl-L-threonine at 509, O-mannosyl-L-threonine at 576, O-mannosyl-L-threonine at 578, O-mannosyl-L-threonine at 580
  (POMT1:POMT2, TMTC3) = any of POMT1:POMT2
  POMT1:POMT2 = complex of POMT2, POMT1
PMID: 27533452, 31851597, 28512129, 24101494, 24297939
Next: step 5

Reaction 5: CTNNB1, JUP bind CDH1
Equation: CTNNB1,JUP [cytosol] + 2 phospho-CDH1(23-882) {N4-(N-acetylamino)glucosyl-L-asparagine at 558, N4-(N-acetylamino)glucosyl-L-asparagine at 570, N4-(N-acetylamino)glucosyl-L-asparagine at 622, N4-(N-acetylamino)glucosyl-L-asparagine at 637, O-mannosyl-L-serine at 280, O-mannosyl-L-threonine at 285, O-mannosyl-L-threonine at 358, O-mannosyl-L-threonine at 470, O-mannosyl-L-threonine at 472, O-mannosyl-L-threonine at 509, O-mannosyl-L-threonine at 576, O-mannosyl-L-threonine at 578, O-mannosyl-L-threonine at 580, O-phospho-L-serine at 838, O-phospho-L-serine at 851, O-phospho-L-serine at 853} [endoplasmic reticulum membrane] -> Man,Man9GlucNAc2,p-3S-CDH1(23-882):CTNNB1,JUP [endoplasmic reticulum membrane]
Where:
  CTNNB1,JUP = any of CTNNB1, JUP
  Man,Man9GlucNAc2,p-3S-CDH1(23-882):CTNNB1,JUP = any of Man,Man9GlucNAc2,p-3S-CDH1(23-882):CTNNB1, Man,Man9GlucNAc2,p-3S-CDH1(23-882):JUP
  Man,Man9GlucNAc2,p-3S-CDH1(23-882):CTNNB1 = complex of CTNNB1, phospho-CDH1(23-882) {N4-(N-acetylamino)glucosyl-L-asparagine at 558, N4-(N-acetylamino)glucosyl-L-asparagine at 570, N4-(N-acetylamino)glucosyl-L-asparagine at 622, N4-(N-acetylamino)glucosyl-L-asparagine at 637, O-mannosyl-L-serine at 280, O-mannosyl-L-threonine at 285, O-mannosyl-L-threonine at 358, O-mannosyl-L-threonine at 470, O-mannosyl-L-threonine at 472, O-mannosyl-L-threonine at 509, O-mannosyl-L-threonine at 576, O-mannosyl-L-threonine at 578, O-mannosyl-L-threonine at 580, O-phospho-L-serine at 838, O-phospho-L-serine at 851, O-phospho-L-serine at 853}
  Man,Man9GlucNAc2,p-3S-CDH1(23-882):JUP = complex of JUP, phospho-CDH1(23-882) {N4-(N-acetylamino)glucosyl-L-asparagine at 558, N4-(N-acetylamino)glucosyl-L-asparagine at 570, N4-(N-acetylamino)glucosyl-L-asparagine at 622, N4-(N-acetylamino)glucosyl-L-asparagine at 637, O-mannosyl-L-serine at 280, O-mannosyl-L-threonine at 285, O-mannosyl-L-threonine at 358, O-mannosyl-L-threonine at 470, O-mannosyl-L-threonine at 472, O-mannosyl-L-threonine at 509, O-mannosyl-L-threonine at 576, O-mannosyl-L-threonine at 578, O-mannosyl-L-threonine at 580, O-phospho-L-serine at 838, O-phospho-L-serine at 851, O-phospho-L-serine at 853}
PMID: 11689440, 10671552, 2788574, 10037790, 9700170, 7982500, 7706414, 18937087, 12923199, 7526156
Next: step 6

Reaction 6: CDH1 translocates from ER to Golgi
Equation: Man,Man9GlucNAc2,p-3S-CDH1(23-882):CTNNB1,JUP [endoplasmic reticulum membrane] -> Man,Man9GlucNAc2,p-3S-CDH1(23-882):CTNNB1,JUP [Golgi membrane]
Positive regulators: ARHGAP33 [cytosol]
PMID: 11689440, 2788574, 10037790, 12531901, 18491227, 9700170, 7982500, 18451111, 7526156
Next: step 7

Reaction 7: CDH1 is proteolytically cleaved in Golgi
Equation: Man,Man9GlucNAc2,p-3S-CDH1(23-882):CTNNB1,JUP [Golgi membrane] + 2 H2O [Golgi lumen] -> 2 CDH1(23-154) [Golgi lumen] + Man,Man9GlucNAc2,p-3S-CDH1:CTNNB1,JUP [Golgi membrane]
Enzyme or catalyst: FURIN, PCSK7,(PCSK6) [Golgi membrane], serine-type endopeptidase activity (EC 3.4.21.-)
Where:
  Man,Man9GlucNAc2,p-3S-CDH1:CTNNB1,JUP = any of Man,Man9GlucNAc2,p-3S-CDH1:CTNNB1, Man,Man9GlucNAc2,p-3S-CDH1:JUP
  Man,Man9GlucNAc2,p-3S-CDH1:CTNNB1 = complex of phospho-CDH1(155-882) {N4-(N-acetylamino)glucosyl-L-asparagine at 558, N4-(N-acetylamino)glucosyl-L-asparagine at 570, N4-(N-acetylamino)glucosyl-L-asparagine at 622, N4-(N-acetylamino)glucosyl-L-asparagine at 637, O-mannosyl-L-serine at 280, O-mannosyl-L-threonine at 285, O-mannosyl-L-threonine at 358, O-mannosyl-L-threonine at 470, O-mannosyl-L-threonine at 472, O-mannosyl-L-threonine at 509, O-mannosyl-L-threonine at 576, O-mannosyl-L-threonine at 578, O-mannosyl-L-threonine at 580, O-phospho-L-serine at 838, O-phospho-L-serine at 851, O-phospho-L-serine at 853}, CTNNB1
  Man,Man9GlucNAc2,p-3S-CDH1:JUP = complex of phospho-CDH1(155-882) {N4-(N-acetylamino)glucosyl-L-asparagine at 558, N4-(N-acetylamino)glucosyl-L-asparagine at 570, N4-(N-acetylamino)glucosyl-L-asparagine at 622, N4-(N-acetylamino)glucosyl-L-asparagine at 637, O-mannosyl-L-serine at 280, O-mannosyl-L-threonine at 285, O-mannosyl-L-threonine at 358, O-mannosyl-L-threonine at 470, O-mannosyl-L-threonine at 472, O-mannosyl-L-threonine at 509, O-mannosyl-L-threonine at 576, O-mannosyl-L-threonine at 578, O-mannosyl-L-threonine at 580, O-phospho-L-serine at 838, O-phospho-L-serine at 851, O-phospho-L-serine at 853}, JUP
  FURIN, PCSK7,(PCSK6) = any of FURIN, PCSK7, PCSK6
PMID: 2211831, 11689440, 2788574, 9827567, 22375065, 9700170, 7982500, 29466742, 26416966, 7526156
Next: step 9, step 8

Reaction 8: CDH1 binds to PIP5K1C
Equation: PIP5K1C [cytosol] + Man,Man9GlucNAc2,p-3S-CDH1:CTNNB1,JUP [Golgi membrane] -> Man,Man9GlucNAc2,p-3S-CDH1:CTNNB1,JUP:PIP5K1C [Golgi membrane]
Where:
  Man,Man9GlucNAc2,p-3S-CDH1:CTNNB1,JUP:PIP5K1C = complex of PIP5K1C, Man,Man9GlucNAc2,p-3S-CDH1:CTNNB1,JUP
PMID: 17261850, 22375065, 12422220
Next: step 9

Reaction 9: CDH1 translocates to the plasma membrane
Equation: Man,Man9GlucNAc2,p-3S-CDH1:CTNNB1,JUP [Golgi membrane] -> Man,Man9GlucNAc2,p-3S-CDH1:CTNNB1,JUP [plasma membrane]
Positive regulators: Man,Man9GlucNAc2,p-3S-CDH1:CTNNB1,JUP:PIP5K1C [Golgi membrane]
PMID: 17620337, 2788574, 32733646, 12923199, 7526156, 24610942, 11689440, 27255086, 22049025, 17261850, 22375065, 9700170, 7982500
Leads on, in another pathway, to: MDM2 binds CDH1; CDH1:CTNNB1 complex binds CTNNA1

Reaction 10: CANX binds Glu1Man9GlcNAc2-CDH1
Equation: Glu1Man9GlcNAc2-CDH1(23-882) + CANX -> CANX:Glu1Man9GlcNAc2-CDH1
Compartment: endoplasmic reticulum membrane
Where:
  Glu1Man9GlcNAc2-CDH1(23-882): with N4-(N-acetylamino)glucosyl-L-asparagine at 558, N4-(N-acetylamino)glucosyl-L-asparagine at 570, N4-(N-acetylamino)glucosyl-L-asparagine at 622, N4-(N-acetylamino)glucosyl-L-asparagine at 637
  CANX:Glu1Man9GlcNAc2-CDH1 = complex of Glu1Man9GlcNAc2-CDH1(23-882), CANX
PMID: 18491227, 15189166, 30551188

Genes (22): ARHGAP33, CANX, CDH1, CTNNB1, DAD1, DDOST, FURIN, JUP, MOGS, PCSK6, PCSK7, PIP5K1C, POMT1, POMT2, RCJMB04_6o16, RPN1, RPN2, SEC11A, SEC11C, SPCS1, SPCS3, TMEM258

Name of the pathway: Regulation of CDH1 posttranslational processing and trafficking to plasma membrane
Reactome R-GGA-9768727

Parent pathway: Regulation of CDH1 Expression and Function

PMID: 2211831, 22223758, 14742711, 10037790, 11024053, 33466384, 18384383, 31851597, 9827567, 32733646, 16877438, 24504219, 8662832, 17979184, 31831667, 11689440, 37046045, 27255086, 18491227, 30917321, 22375065, 16682414, 24681004, 1918074